Pathway: Biosynthesis of various plant secondary metabolites - Sphaerobacter thermophilus
KEGG pathway sti00999
Organism: Sphaerobacter thermophilus (Prokaryotes > Bacteria > Thermomicrobiota > Sphaerobacter)
Genes are placed on KEGG's reference pathway by orthology. The organism may not use every step.
Class: Metabolism > Biosynthesis of other secondary metabolites

[Reactions]
  L-Methionine => S-Adenosyl-L-methionine. Orthophosphate + Diphosphate + S-Adenosyl-L-methionine <=> ATP + L-Methionine + H2O (R00177, EC 2.5.1.6). Catalysed by S-adenosylmethionine synthetase: Sthe_1122.
  cis-beta-D-Glucosyl-2-hydroxycinnamate => cis-2-Hydroxycinnamate. cis-beta-D-Glucosyl-2-hydroxycinnamate + H2O <=> cis-2-Hydroxycinnamate + D-Glucose (R04998, EC 3.2.1.21). Catalysed by beta-glucosidase: Sthe_0493.
